One subsystem of KBase model GCF_000698785.1, a genome-scale metabolic model of Nitrososphaera viennensis EN76: 3 reactions and 3 genes.
The model file names no subsystems; reactions are grouped by the subsystem or pathway that their identifiers have in BiGG, VMH, KEGG or MetaCyc, so a group may be only a fragment of its pathway.

1. 2-phenylacetamide amidohydrolase, EC 3.5.1.4
   H2O + H+ + 2-Phenylacetamide <=> NH3 + PACT  (cytosol)
   Genes: NVIE_RS09775

2. (S)-3-hydroxyacyl-CoA:NAD+ oxidoreductase, EC 1.1.1.157, 1.1.1.35
   NAD + 4 H+ + (3S)-3-Hydroxyadipyl-CoA <=> NADH + 3-Oxoadipyl-CoA  (cytosol)
   Genes: NVIE_RS05285

3. L-Phenylalanine:2-oxoglutarate aminotransferase, EC 2.6.1.1, 2.6.1.5, 2.6.1.57
   2-Oxoglutarate + L-Phenylalanine <=> L-Glutamate + Phenylpyruvate  (cytosol)
   Genes: hisC [NVIE_RS11290]

Genes: NVIE_RS09775, NVIE_RS05285, hisC

Subsystem: Phenylalanine metabolism